One subsystem of 7998 (GEMsforTrophicLevels), a genome-scale metabolic model of Ictalurus punctatus: 57 reactions and 74 genes.

1. HMR_3747, EC 2.6.1.42
   AKG + valine => 3-methyl-2-oxobutyrate + glutamate  (cytosol)
   Genes: ENSIPUG00000024129

2. Formation of 2-Hydroxy-Isovalerate, EC 1.1.1.27
   3-methyl-2-oxobutyrate + H+ + NADH <=> NAD+ + 2-Hydroxy-Isovalerate  (cytosol)
   Genes: ((ENSIPUG00000023078 or ENSIPUG00000024141) and ENSIPUG00000005875) or ENSIPUG00000005569 or ENSIPUG00000005875 or ENSIPUG00000023078 or ENSIPUG00000024141
   Evidence: PMID 1429566

3. HMR_3777, EC 2.6.1.42
   AKG + isoleucine => 2-oxo-3-methylvalerate + glutamate  (cytosol)
   Genes: ENSIPUG00000024129

4. Formation of 2-Hydroxy-3-Methyl-Valerate, EC 1.1.1.27
   2-oxo-3-methylvalerate + H+ + NADH <=> NAD+ + 2-Hydroxy-3-Methyl-Valerate  (cytosol)
   Genes: ((ENSIPUG00000023078 or ENSIPUG00000024141) and ENSIPUG00000005875) or ENSIPUG00000005569 or ENSIPUG00000005875 or ENSIPUG00000023078 or ENSIPUG00000024141
   Evidence: PMID 1429566

5. HMR_4797, EC 1.2.1.3
   2-methyl-3-oxopropanoate + H2O + NAD+ => 2 H+ + methylmalonate + NADH  (cytosol)
   Genes: ENSIPUG00000002039 or ENSIPUG00000002666 or ENSIPUG00000007886 or ENSIPUG00000008571 or ENSIPUG00000010995 or ENSIPUG00000016544
   Evidence: PMID 10947204, 10989432, 1527093, 16683190, 8120000, 8155713, 8634152, 9787093

6. HMR_6923, EC 2.6.1.42, 2.6.1.6
   AKG + leucine => 4-methyl-2-oxopentanoate + glutamate  (cytosol)
   Genes: ENSIPUG00000024129

7. HMR_6925, EC 1.1.1.-
   4-methyl-2-oxopentanoate + H+ + NADH <=> alpha-hydroxyisocaproic acid + NAD+  (cytosol)
   Genes: ENSIPUG00000000455 or ENSIPUG00000000890 or ENSIPUG00000001499 or ENSIPUG00000002360 or ENSIPUG00000002463 or ENSIPUG00000003705 or ENSIPUG00000003792 or ENSIPUG00000006082 or ENSIPUG00000006121 or ENSIPUG00000006368 or ENSIPUG00000007436 or ENSIPUG00000007448 or ENSIPUG00000008851 or ENSIPUG00000008908 or ENSIPUG00000009095 or ENSIPUG00000009242 or ENSIPUG00000009835 or ENSIPUG00000010111 or ENSIPUG00000012804 or ENSIPUG00000015060 or ENSIPUG00000016147 or ENSIPUG00000016516 or ENSIPUG00000016550 or ENSIPUG00000017251 or ENSIPUG00000017810 or ENSIPUG00000017916 or ENSIPUG00000018753 or ENSIPUG00000021030
   Evidence: PMID 6434570, 6688766

8. HMR_6927, EC 6.4.1.4
   2-methylglutaconic acid + CoA + H+ <=> 2-methylglutaconyl-CoA + H2O  (mitochondria)
   Genes: ENSIPUG00000012419 and ENSIPUG00000024615
   Evidence: PMID 7059658

9. HMR_6926, EC 6.4.1.4
   2-methylglutaconyl-CoA + ADP + H+ + Pi <=> ATP + HCO3- + tiglyl-CoA  (mitochondria)
   Genes: ENSIPUG00000012419 and ENSIPUG00000024615
   Evidence: PMID 7059658

10. HMR_3208, EC 6.4.1.3
   ATP + HCO3- + propanoyl-CoA => ADP + H+ + methylmalonyl-CoA + Pi  (mitochondria)
   Genes: ENSIPUG00000008096 and ENSIPUG00000021969
   Evidence: PMID 2740237, 6765947

11. HMR_3213, EC 5.1.99.1
   methylmalonyl-CoA => (R)-methylmalonyl-CoA  (mitochondria)
   Genes: ENSIPUG00000023298
   Evidence: PMID 11481338, 2862845, 3071715, 13934211

12. HMR_3215, EC 5.4.99.2
   (R)-methylmalonyl-CoA => succinyl-CoA  (mitochondria)
   Genes: ENSIPUG00000018835
   Evidence: PMID 2453061, 6124211, 9285782

13. HMR_8787, EC 4.1.1.9
   H+ + methylmalonyl-CoA => CO2 + propanoyl-CoA  (mitochondria)
   Genes: ENSIPUG00000015793

14. HMR_3211, EC 1.3.8.7
   propanoyl-CoA + ubiquinone => acrylyl-CoA + ubiquinol  (mitochondria)
   Genes: ENSIPUG00000007227
   Evidence: PMID 10502673, 3597357, 4062874

15. HMR_3796, EC 6.2.1.1, 6.2.1.17
   AMP + H+ + propanoyl-CoA <=> CoA + propinol adenylate  (mitochondria)
   Genes: ENSIPUG00000003311 or ENSIPUG00000005494 or ENSIPUG00000024454
   Evidence: PMID 10843999, 1924964, 2009071, 2884217, 7341659

16. (S)-Methylmalonyl Coenzyme A Hydrolase, EC 3.1.2.17
   H2O + methylmalonyl-CoA <=> CoA + H+ + methylmalonate  (mitochondria)
   Evidence: PMID 3071714, 6885824

17. HMR_3763, EC 3.1.2.17, 1.2.1.18
   CoA + H+ + methylmalonate => (R)-methylmalonyl-CoA + H2O  (mitochondria)
   Genes: ENSIPUG00000024025
   Evidence: PMID 3071714, 6885824

18. HMR_3773, EC 6.4.1.4
   3-methylcrotonyl-CoA + ATP + HCO3- => 3-methylglutaconyl-CoA + ADP + H+ + Pi  (mitochondria)
   Genes: ENSIPUG00000012419 and ENSIPUG00000024615
   Evidence: PMID 11401427

19. HMR_3775, EC 4.2.1.18
   3-methylglutaconyl-CoA + H2O <=> HMG-CoA  (mitochondria)
   Genes: ENSIPUG00000024969
   Evidence: PMID 3071703

20. Formation of 3-Methyl-Glutaconate
   3-methylglutaconyl-CoA + H2O => CoA + H+ + 3-Methyl-Glutaconate  (mitochondria)
   Evidence: PMID 7603789

21. HMR_3783, EC 1.3.8.1, 1.3.99.12
   2-methylbutyryl-CoA + ubiquinone <=> tiglyl-CoA + ubiquinol  (mitochondria)
   Genes: ENSIPUG00000002210 or ENSIPUG00000012635
   Evidence: PMID 6401712

22. HMR_3785, EC 4.2.1.17
   H2O + tiglyl-CoA => (S)-3-hydroxy-2-methylbutyryl-CoA  (mitochondria)
   Genes: (ENSIPUG00000013705 or ENSIPUG00000023622) and ENSIPUG00000002778 and ENSIPUG00000020612
   Evidence: PMID 10671535, 12467702

23. HMR_3823, EC 1.1.1.178, 1.1.1.35
   (S)-3-hydroxy-2-methylbutyryl-CoA + NAD+ <=> 2-methylacetoacetyl-CoA + H+ + NADH  (mitochondria)
   Genes: ENSIPUG00000008863 or ENSIPUG00000012880
   Evidence: PMID 10329704, 7639524, 8687463

24. HMR_3206, EC 2.3.1.16
   2-methylacetoacetyl-CoA + CoA => acetyl-CoA + propanoyl-CoA  (mitochondria)
   Genes: (ENSIPUG00000013705 or ENSIPUG00000023622) and ENSIPUG00000013604 and ENSIPUG00000020272
   Evidence: PMID 10064897, 1121274, 15043762, 2575092, 6378901, 7958339

25. Acetylation of Isoleucine
   acetyl-CoA + isoleucine => CoA + H+ + Acetyl Isoleucine (Chemspider Id: 9964364)  (mitochondria)
   Evidence: PMID 24816252

26. Acetylation of Leucine
   acetyl-CoA + leucine => CoA + H+ + N-Acetylleucine  (mitochondria)
   Evidence: PMID 24816252

27. Formation of 2-Methyl-3-Hydroxy-Butyrate
   (S)-3-hydroxy-2-methylbutyryl-CoA + H2O => CoA + H+ + 2-Methyl-3-Hydroxy-Butyrate  (mitochondria)
   Evidence: PMID 10755375, 1861461, 8487503

28. HMR_3769, EC 1.3.8.4
   3-methylcrotonyl-CoA + ubiquinol <=> isovaleryl-CoA + ubiquinone  (mitochondria)
   Genes: ENSIPUG00000020915
   Evidence: PMID 3597357, 9214289

29. HMR_3790, EC 1.2.3.1
   2-methyl-3-oxopropanoate + H2O + O2 => H+ + H2O2 + methylmalonate  (cytosol)
   Genes: ENSIPUG00000003855
   Evidence: PMID 11569919, 16143537

30. 3-Hydroxyisobutyryl Coenzyme A Hydrolase, Mitochondrial, EC 3.1.2.4
   H2O + (S)-3-Hydroxyisobutyryl Coenzyme A => 3-hydroxyisobutyrate + CoA + H+  (mitochondria)
   Evidence: PMID 8824301

31. HMR_3757, EC 1.1.1.31, 1.1.1.35
   3-hydroxyisobutyrate + NAD+ => 2-methyl-3-oxopropanoate + H+ + NADH  (mitochondria)
   Genes: ENSIPUG00000003016 or ENSIPUG00000008863 or ENSIPUG00000012880
   Evidence: PMID 10329704, 10989433, 16466957, 16794601, 6773478, 8313870, 8687463

32. HMR_3761, EC 1.2.1.18
   2-methyl-3-oxopropanoate + CoA + NAD+ => (R)-methylmalonyl-CoA + H+ + NADH  (mitochondria)
   Genes: ENSIPUG00000024025
   Evidence: PMID 10989432, 2768248

33. HMR_3795, EC 1.2.1.27
   2-methyl-3-oxopropanoate + CoA + NAD+ => CO2 + NADH + propanoyl-CoA  (mitochondria)
   Genes: ENSIPUG00000024025
   Evidence: PMID 10989432, 1527093, 2768248, 8120000

34. HMR_8088, EC 2.6.1.22
   2-methyl-3-oxopropanoate + glutamate <=> AKG + L-3-amino-isobutanoate  (mitochondria)
   Genes: ENSIPUG00000015048

35. HMR_3744, EC 2.6.1.42
   AKG + valine => 3-methyl-2-oxobutyrate + glutamate  (mitochondria)
   Genes: ENSIPUG00000009853
   Evidence: PMID 12234469, 12504794, 8938168, 9681479, 974100

36. HMR_3748, EC 1.2.1.25
   3-methyl-2-oxobutyrate + CoA + NAD+ => CO2 + isobutyryl-CoA + NADH  (mitochondria)
   Genes: ENSIPUG00000011777 and ENSIPUG00000011847 and ENSIPUG00000020377

37. HMR_6417, EC 2.3.1.168
   CoA + S-(2-methylpropanoyl)-dihydrolipoamide <=> dihydrolipoamide + isobutyryl-CoA  (mitochondria)
   Genes: ENSIPUG00000009008 or ENSIPUG00000024797
   Evidence: PMID 9665099, 2699399

38. HMR_3751, EC 1.3.8.1, 1.3.99.12
   isobutyryl-CoA + ubiquinone => methacrylyl-CoA + ubiquinol  (mitochondria)
   Genes: ENSIPUG00000002210 or ENSIPUG00000012635
   Evidence: PMID 12855692, 6401712, 6874697, 3597357

39. HMR_3753, EC 4.2.1.17
   H2O + methacrylyl-CoA => 3-hydroxyisobutyryl-CoA  (mitochondria)
   Genes: (ENSIPUG00000013705 or ENSIPUG00000023622) and ENSIPUG00000002778 and ENSIPUG00000020612
   Evidence: PMID 10671535, 12467702

40. HMR_3755, EC 3.1.2.4
   3-hydroxyisobutyryl-CoA + H2O => 3-hydroxyisobutyrate + CoA + H+  (mitochondria)
   Genes: ENSIPUG00000008201
   Evidence: PMID 11580916, 8188708

41. HMR_6416, EC 1.2.4.4
   3-methyl-2-oxobutyrate + H+ + lipoamide => CO2 + S-(2-methylpropanoyl)-dihydrolipoamide  (mitochondria)
   Genes: ENSIPUG00000011777 and ENSIPUG00000011847 and ENSIPUG00000020377
   Evidence: PMID 11839747, 12387880, 15576032

42. HMR_3792, EC 2.6.1.22, 2.6.1.40
   2-methyl-3-oxopropanoate + glutamate <=> AKG + D-3-amino-isobutanoate  (mitochondria)
   Genes: ENSIPUG00000015048 or ENSIPUG00000016201
   Evidence: PMID 5773299

43. HMR_3778, EC 2.6.1.42
   AKG + isoleucine => 2-oxo-3-methylvalerate + glutamate  (mitochondria)
   Genes: ENSIPUG00000009853
   Evidence: PMID 12234469, 12504794, 8938168, 9681479, 974100

44. HMR_6419, EC 1.2.4.4
   2-oxo-3-methylvalerate + H+ + lipoamide => CO2 + S-(2-methylbutanoyl)-dihydrolipoamide  (mitochondria)
   Genes: ENSIPUG00000011777 and ENSIPUG00000011847 and ENSIPUG00000020377
   Evidence: PMID 11839747, 12387880, 15576032

45. HMR_6420, EC 2.3.1.168
   CoA + S-(2-methylbutanoyl)-dihydrolipoamide => 2-methylbutyryl-CoA + dihydrolipoamide  (mitochondria)
   Genes: ENSIPUG00000009008 or ENSIPUG00000024797
   Evidence: PMID 1943690

46. HMR_3780, EC 1.2.1.25
   2-oxo-3-methylvalerate + CoA + NAD+ => 2-methylbutyryl-CoA + CO2 + NADH  (mitochondria)
   Genes: ENSIPUG00000011777 and ENSIPUG00000011847 and ENSIPUG00000020377

47. HMR_3765, EC 2.6.1.42, 2.6.1.6
   AKG + leucine => 4-methyl-2-oxopentanoate + glutamate  (mitochondria)
   Genes: ENSIPUG00000009853
   Evidence: PMID 12234469, 12504794, 8938168, 9681479, 974100

48. HMR_6421, EC 1.2.4.4
   4-methyl-2-oxopentanoate + H+ + lipoamide => CO2 + S-(3-methylbutanoyl)-dihydrolipoamide  (mitochondria)
   Genes: ENSIPUG00000011777 and ENSIPUG00000011847 and ENSIPUG00000020377
   Evidence: PMID 11839747, 12387880, 15576032

49. HMR_6422, EC 2.3.1.168
   CoA + S-(3-methylbutanoyl)-dihydrolipoamide => dihydrolipoamide + isovaleryl-CoA  (mitochondria)
   Genes: ENSIPUG00000009008 or ENSIPUG00000024797
   Evidence: PMID 1943690

50. HMR_3767, EC 1.2.1.25
   4-methyl-2-oxopentanoate + CoA + NAD+ => CO2 + isovaleryl-CoA + NADH  (mitochondria)
   Genes: ENSIPUG00000011777 and ENSIPUG00000011847 and ENSIPUG00000020377

51. HMR_3759, EC 1.2.1.3, 1.2.3.1
   2-methyl-3-oxopropanoate + H2O + NAD+ => 2 H+ + methylmalonate + NADH  (mitochondria)
   Genes: ENSIPUG00000002039 or ENSIPUG00000002666 or ENSIPUG00000003855 or ENSIPUG00000007886 or ENSIPUG00000008571 or ENSIPUG00000010995 or ENSIPUG00000016544
   Evidence: PMID 10947204, 10989432, 1527093, 16683190, 8120000, 8155713, 8634152, 9787093

52. Methylmalonyl Coenzyme A Decarboxylase, EC 4.1.1.9
   H+ + methylmalonyl-CoA => CO2 + propanoyl-CoA  (cytosol)
   Genes: ENSIPUG00000015793
   Evidence: PMID 12123667, 12955715

53. Methylmalonyl Coenzyme A Decarboxylase, Peroxisomal, EC 4.1.1.9
   H+ + methylmalonyl-CoA => CO2 + propanoyl-CoA  (peroxisome)
   Genes: ENSIPUG00000015793
   Evidence: PMID 12123667, 12955715

54. Glycine N-Acyltransferase, Phenylacetate, EC 2.3.1.13
   glycine + phenylacetyl-CoA => CoA + H+ + Phenylacetylglycine_phacgly  (cytosol)

55. Formation of 3-Hydroxy-3-Methyl-Glutarate
   H2O + HMG-CoA => CoA + H+ + 3-Hydroxy-3-Methyl-Glutarate  (cytosol)
   Evidence: PMID 11755680, 20470824

56. Formation of 3-Methyl-Glutarate
   H+ + NADPH + 3-Methyl-Glutaconate => NADP+ + 3-Methyl-Glutarate  (cytosol)
   Evidence: PMID 20882351, 21050883

57. Formation of 3-Hydroxy-Isovalerate
   H2O + 3-Hydroxyisovaleryl Coenzyme A => CoA + H+ + 3-Hydroxyisovaleric Acid  (mitochondria)
   Evidence: PMID 4684367, 7116632

Genes: ENSIPUG00000013705, ENSIPUG00000023622, ENSIPUG00000013604, ENSIPUG00000020272, ENSIPUG00000008096, ENSIPUG00000021969, ENSIPUG00000007227, ENSIPUG00000023298, ENSIPUG00000018835, ENSIPUG00000024129, ENSIPUG00000009853, ENSIPUG00000003016, ENSIPUG00000008863, ENSIPUG00000012880, ENSIPUG00000024025, ENSIPUG00000002039, ENSIPUG00000002666, ENSIPUG00000007886, ENSIPUG00000008571, ENSIPUG00000010995, ENSIPUG00000016544, ENSIPUG00000009008, ENSIPUG00000024797, ENSIPUG00000011777, ENSIPUG00000011847, ENSIPUG00000020377, ENSIPUG00000000455, ENSIPUG00000000890, ENSIPUG00000001499, ENSIPUG00000002360, ENSIPUG00000002463, ENSIPUG00000003705, ENSIPUG00000003792, ENSIPUG00000006082, ENSIPUG00000006121, ENSIPUG00000006368, ENSIPUG00000007436, ENSIPUG00000007448, ENSIPUG00000008851, ENSIPUG00000008908, ENSIPUG00000009095, ENSIPUG00000009242, ENSIPUG00000009835, ENSIPUG00000010111, ENSIPUG00000012804, ENSIPUG00000015060, ENSIPUG00000016147, ENSIPUG00000016516, ENSIPUG00000016550, ENSIPUG00000017251, ENSIPUG00000017810, ENSIPUG00000017916, ENSIPUG00000018753, ENSIPUG00000021030, ENSIPUG00000012419, ENSIPUG00000024615, ENSIPUG00000015048, ENSIPUG00000015793, ENSIPUG00000002210, ENSIPUG00000012635, ENSIPUG00000002778, ENSIPUG00000020612, ENSIPUG00000008201, ENSIPUG00000003855, ENSIPUG00000020915, ENSIPUG00000024969, ENSIPUG00000016201, ENSIPUG00000003311, ENSIPUG00000005494, ENSIPUG00000024454, ENSIPUG00000023078, ENSIPUG00000024141, ENSIPUG00000005875, ENSIPUG00000005569

Subsystem: Valine, leucine, and isoleucine metabolism